Organism: Komagataella pastoris. Proteins placed by automatic annotation (unreviewed entries).

Sub-pathway: L-glutamate 5-semialdehyde from L-glutamate
Step 2 of 2: glutamate-5-semialdehyde dehydrogenase (EC 1.2.1.41). Genes: PRO2 (ATY40_BA7504659, A0A1B2JHZ3)
  L-glutamate 5-semialdehyde + phosphate + NADP(+) = L-glutamyl 5-phosphate + NADPH + H(+) [RHEA:19541]

Sub-pathway: L-glutamate 5-semialdehyde from L-ornithine
Step 1 of 1: ornithine aminotransferase (EC 2.6.1.13). Genes: CAR2 (ATY40_BA7500437, A0A1B2J9E2)
  a 2-oxocarboxylate + L-ornithine = L-glutamate 5-semialdehyde + an L-alpha-amino acid [RHEA:13877]

Sub-pathway: L-proline from L-glutamate 5-semialdehyde
Step 1 of 1: pyrroline-5-carboxylate reductase (EC 1.5.1.2). Genes: PRO3 (ATY40_BA7504952, A0A1B2JHY4)
  L-proline + NADP(+) = (S)-1-pyrroline-5-carboxylate + NADPH + 2 H(+) [RHEA:14109]

Pathway: L-proline biosynthesis (amino-acid biosynthesis) in Komagataella pastoris.
